Caprolactam degradation - Pusillimonas sp. T7-7
KEGG pathway put00930
Organism: Pusillimonas sp. T7-7 (Prokaryotes > Bacteria > Betaproteobacteria > Pusillimonas)
Genes are placed on KEGG's reference pathway by orthology. The organism may not use every step.
Only part of this genome's gene assignments is listed here.
Class: Metabolism > Xenobiotics biodegradation and metabolism

[Reactions]
* Adipyl-CoA => 5-Carboxy-2-pentenoyl-CoA. Adipyl-CoA + FAD <=> 5-Carboxy-2-pentenoyl-CoA + FADH2 (R06943, EC 1.3.99.-). Catalysed by acyl-CoA dehydrogenase: PT7_2526.
* 5-Carboxy-2-pentenoyl-CoA => (3S)-3-Hydroxyadipyl-CoA. 5-Carboxy-2-pentenoyl-CoA + H2O <=> (3S)-3-Hydroxyadipyl-CoA (R06942, EC 4.2.1.17). Catalysed by enoyl-CoA hydratase: PT7_2442; 3-hydroxyacyl-CoA dehydrogenase / enoyl-CoA hydratase / 3-hydroxybutyryl-CoA epimerase: PT7_2884.
* (3S)-3-Hydroxyadipyl-CoA => 3-Oxoadipyl-CoA. (3S)-3-Hydroxyadipyl-CoA + NAD+ <=> 3-Oxoadipyl-CoA + NADH + H+ (R06941, EC 1.1.1.35). Catalysed by 3-hydroxyacyl-CoA dehydrogenase / enoyl-CoA hydratase / 3-hydroxybutyryl-CoA epimerase: PT7_2884.
